Porphyrin metabolism - Crateriforma spongiae
KEGG pathway cspn00860
Organism: Crateriforma spongiae (Prokaryotes > Bacteria > Planctomycetota > Crateriforma)
The steps and any description are KEGG's general ones. This genome's genes are matched to them by orthology.
Only part of this genome's gene assignments is listed here.
Class: Metabolism > Metabolism of cofactors and vitamins

## Heme biosynthesis, plants and bacteria, glutamate => heme (module M00121, partly present)
(1) L-Glutamate => L-Glutamyl-tRNA(Glu). Reaction R05578.
(2) L-Glutamyl-tRNA(Glu) => (S)-4-Amino-5-oxopentanoate. L-Glutamyl-tRNA(Glu) + NADPH + H+ <=> (S)-4-Amino-5-oxopentanoate + tRNA(Glu) + NADP+ (R04109, EC 1.2.1.70). Catalysed by glutamyl-tRNA reductase: hemA (ACLV6H_08465).
(3) (S)-4-Amino-5-oxopentanoate => 5-Aminolevulinate. Reaction R02272.
(4) 5-Aminolevulinate => Porphobilinogen. 2 5-Aminolevulinate <=> Porphobilinogen + 2 H2O (R00036, EC 4.2.1.24). Catalysed by porphobilinogen synthase: hemB (ACLV6H_07035).
(5) Porphobilinogen => Hydroxymethylbilane. 4 Porphobilinogen + H2O <=> Hydroxymethylbilane + 4 Ammonia (R00084, EC 2.5.1.61). Catalysed by hydroxymethylbilane synthase: hemC (ACLV6H_16965).
(6) Hydroxymethylbilane => Uroporphyrinogen III. Hydroxymethylbilane <=> Uroporphyrinogen III + H2O (R03165, EC 4.2.1.75). Catalysed by uroporphyrinogen III methyltransferase / synthase: cobA (ACLV6H_07920).
(7) Uroporphyrinogen III => Coproporphyrinogen III. Uroporphyrinogen III <=> Coproporphyrinogen III + 4 CO2 (R03197, EC 4.1.1.37). Catalysed by uroporphyrinogen decarboxylase: hemE (ACLV6H_24490).
(8) Coproporphyrinogen III => Protoporphyrinogen IX. Reaction R03220 or R06895.
(9) Protoporphyrinogen IX => Protoporphyrin. Protoporphyrinogen IX + 3 Oxygen <=> Protoporphyrin + 3 Hydrogen peroxide (R03222, EC 1.3.3.4). Catalysed by protoporphyrinogen/coproporphyrinogen III oxidase: hemG (ACLV6H_00465), hemG (ACLV6H_02275), hemG (ACLV6H_04725).
(10) Protoporphyrin => Heme. Reaction R00310.

## Further reactions
- Uroporphyrinogen III => Precorrin 2. 2 S-Adenosyl-L-methionine + Uroporphyrinogen III <=> 2 S-Adenosyl-L-homocysteine + Precorrin 2 (R03194, EC 2.1.1.107). Catalysed by uroporphyrinogen III methyltransferase / synthase: cobA.
- Coproporphyrinogen III => Coproporphyrin III. Coproporphyrinogen III + 3 Oxygen <=> Coproporphyrin III + 3 Hydrogen peroxide (R04178, EC 1.3.3.15). Catalysed by protoporphyrinogen/coproporphyrinogen III oxidase: hemG.
- Uroporphyrinogen I => Coproporphyrinogen I. Uroporphyrinogen I <=> Coproporphyrinogen I + 4 CO2 (R04972, EC 4.1.1.37). Catalysed by uroporphyrinogen decarboxylase: hemE.
- Fe2+ => Fe3+. Oxygen + 4 Fe2+ + 4 H+ <=> 4 Fe3+ + 2 H2O (R00078, EC 1.16.3.1). Catalysed by bacterioferritin: ACLV6H_23150.
